One subsystem of EMBL GEMs Mesoflavibacter zeaxanthinifaciens S86, a genome-scale metabolic model of Mesoflavibacter zeaxanthinifaciens S86: 3 reactions and 3 genes.
The model file names no subsystems; reactions are grouped by the subsystem or pathway that their identifiers have in BiGG, VMH, KEGG or MetaCyc, so a group may be only a fragment of its pathway.

1. Acetoin dehydrogenase, EC 1.1.1.303
   NAD+ + R Acetoin → H+ + NADH + Diacetyl  (cytosol)
   Genes: WP_010519625.1

2. Acetoin dehydrogenase
   NADP+ + R Acetoin → H+ + NADPH + Diacetyl  (cytosol)
   Genes: WP_010519625.1

3. HCO3 equilibration reaction, EC 4.2.1.1
   CO2 + H2O ⇌ H+ + Bicarbonate  (cytosol)
   Genes: WP_010519596.1 or WP_010519597.1 (can also be spontaneous)

Genes: WP_010519625.1, WP_010519596.1, WP_010519597.1

Subsystem: Butanoate metabolism